Methionine biosynthesis in Candidatus Woesearchaeota archaeon

Genome GCA_020343615.1 (Other_Archaea); 1 of 10 orthologous groups present.

- MetK, S-adenosylmethionine synthetase (COG0192; EC 2.5.1.6): JSW73_00050 (UCD04030.1, 388 aa)
  L-methionine + ATP + H2O = S-adenosyl-L-methionine + phosphate + diphosphate
Not found in this genome: ThrA (COG0460), MetA (COG1897), MetC (COG0626), MET2 (COG2021), MET17 (COG2873), MetE (COG0620), MetH1 (COG0646), MetH2 (COG1410), MetK2 (COG1812)
